A KEGG organism pathway
Organism: Corynebacterium suedekumii (Prokaryotes > Bacteria > Actinomycetota > Corynebacterium)
The steps and any description are KEGG's general ones. This genome's genes are matched to them by orthology.
Only part of this genome's gene assignments is listed here.

Reactions
- Daidzin => Daidzein. Daidzin + H2O <=> Daidzein + beta-D-Glucose (R13051, EC 3.2.1.21). Catalysed by beta-glucosidase: QP029_05205.
- Genistin => Genistein. Genistin + H2O <=> Genistein + beta-D-Glucose (R13052, EC 3.2.1.21). Catalysed by beta-glucosidase: QP029_05205.
- Isoquercitrin => Quercetin. Isoquercitrin + H2O <=> Quercetin + beta-D-Glucose (R13065, EC 3.2.1.21). Catalysed by beta-glucosidase: QP029_05205.
- Naringenin 7-O-beta-D-glucoside => Naringenin. Naringenin 7-O-beta-D-glucoside + H2O <=> Naringenin + beta-D-Glucose (R13081, EC 3.2.1.21). Catalysed by beta-glucosidase: QP029_05205.

The pathway described above: Degradation of flavonoids - Corynebacterium suedekumii
KEGG pathway csue00946
Class: Metabolism > Biosynthesis of other secondary metabolites

Flavonoids are polyphenolic compounds with the C6-C3-C6 skeleton structure. Natural flavonoids, including their O-glycoside and C-glycoside forms, are synthesized as plant secondary metabolites and thus ubiquitously found in foods of plant origin. Because of the potential health benefits of dietary flavonoids, there has been much interest in characterizing the involvement of gut microbiome and identifying key metabolites and their interactions. For example, equol metabolized from soy products is known to have estrogenic activity.
